Organism: Pseudomonas bijieensis. Proteins placed by automatic annotation (unreviewed entries).

Sub-pathway: (S)-malate from isocitrate
Step 2 of 2: malate synthase (EC 2.3.3.9). Genes: glcB (GN234_20845, A0A6N1CWY7)
  glyoxylate + acetyl-CoA + H2O = (S)-malate + CoA + H(+) [RHEA:18181]

Pathway: glyoxylate cycle (carbohydrate metabolism) in Pseudomonas bijieensis.
